Organism: Cardamine hirsuta
Source: MapMan bin assignment (PLAZA 5.0)

Component (3):
CARHR227660, CARHR090100, CARHR003370

MapMan bin: DNA damage response > homologous recombination repair (HR) > BRCA1-BARD1 DNA-damage response heterodimer
Identifier: 14.3.1
Parent bin: DNA damage response > homologous recombination repair (HR)
Child terms with annotated genes: DNA damage response > homologous recombination repair (HR) > BRCA1-BARD1 DNA-damage response heterodimer > component BRCA1/BARD1 (3)
